# Chromatin organisation > post-translational histone modification > histone lysine methylation > JmjC group histone demethylase activities > histone demethylase (PKDM11)

Organism: Eucalyptus grandis
Source: MapMan bin assignment (PLAZA 5.0)

Genes assigned to this bin (1):
- LOC104417855 (2-oxoglutarate and iron-dependent oxygenase JMJD4)

Identifier: 12.3.3.8.7
Parent bin: Chromatin organisation > post-translational histone modification > histone lysine methylation > JmjC group histone demethylase activities
